Acetoin degradation in Arthrobacter bussei

Class: Ketone degradation. Proteins placed by automatic annotation (unreviewed entries).

Other members. Genes: FNH21_04950 (A0A7X1NNJ6)
